One carbon pool by folate - Paenibacillus macerans
KEGG pathway pmae00670
Organism: Paenibacillus macerans (Prokaryotes > Bacteria > Bacilli > Paenibacillus)
Projected from a reference pathway through KEGG orthologs, so not all of it need apply to this organism.
Only part of this genome's gene assignments is listed here.
Class: Metabolism > Metabolism of cofactors and vitamins

C1-unit interconversion, prokaryotes (module M00140, partly present):
1) Tetrahydrofolate <=> 5,10-Methylenetetrahydrofolate. 5,10-Methylenetetrahydrofolate + Glycine + H2O <=> Tetrahydrofolate + L-Serine (R00945, EC 2.1.2.1). Catalysed by glycine hydroxymethyltransferase: LMZ02_02470.
2) 5,10-Methylenetetrahydrofolate <=> 5,10-Methenyltetrahydrofolate. 5,10-Methylenetetrahydrofolate + NADP+ <=> 5,10-Methenyltetrahydrofolate + NADPH (R01220, EC 1.5.1.5). Catalysed by methylenetetrahydrofolate dehydrogenase (NADP+) / methenyltetrahydrofolate cyclohydrolase: folD (LMZ02_25185).
3) 5,10-Methenyltetrahydrofolate <=> 10-Formyltetrahydrofolate. 5,10-Methenyltetrahydrofolate + H2O <=> 10-Formyltetrahydrofolate + H+ (R01655, EC 3.5.4.9). Catalysed by methylenetetrahydrofolate dehydrogenase (NADP+) / methenyltetrahydrofolate cyclohydrolase: folD.
4) 10-Formyltetrahydrofolate <=> Tetrahydrofolate. Reaction R00943.

Further reactions:
L-Methionine => S-Adenosyl-L-methionine. Orthophosphate + Diphosphate + S-Adenosyl-L-methionine <=> ATP + L-Methionine + H2O (R00177, EC 2.5.1.6). Catalysed by S-adenosylmethionine synthetase: metK (LMZ02_02195).
5-Methyltetrahydrofolate <=> Tetrahydrofolate. 5-Methyltetrahydrofolate + L-Homocysteine <=> Tetrahydrofolate + L-Methionine (R00946, EC 2.1.1.13). Catalysed by 5-methyltetrahydrofolate--homocysteine methyltransferase: metH (LMZ02_20255).
Tetrahydrofolate <=> 5,10-Methylenetetrahydrofolate. [Protein]-S8-aminomethyldihydrolipoyllysine + Tetrahydrofolate <=> Dihydrolipoylprotein + 5,10-Methylenetetrahydrofolate + Ammonia (R04125, EC 2.1.2.10). Catalysed by glycine cleavage system T protein (aminomethyltransferase): gcvT (LMZ02_18375).
5,10-Methylenetetrahydrofolate <=> Dihydrofolate. dUMP + 5,10-Methylenetetrahydrofolate <=> Dihydrofolate + dTMP (R02101, EC 2.1.1.45). Catalysed by thymidylate synthase: thyA (LMZ02_20420).
5,10-Methenyltetrahydrofolate => Folinic acid. Folinic acid <=> 5,10-Methenyltetrahydrofolate + H2O (R02300, EC 2.1.2.10). Catalysed by glycine cleavage system T protein (aminomethyltransferase): gcvT.
5,10-Methenyltetrahydrofolate => Tetrahydrofolate. 5'-Phosphoribosylglycinamide + 5,10-Methenyltetrahydrofolate + H2O <=> 5'-Phosphoribosyl-N-formylglycinamide + Tetrahydrofolate (R04326, EC 2.1.2.2). Catalysed by phosphoribosylglycinamide formyltransferase 1: purN (LMZ02_10945).
10-Formyltetrahydrofolate => Tetrahydrofolate. 10-Formyltetrahydrofolate + H2O <=> Formate + Tetrahydrofolate (R00944, EC 3.5.1.10). Catalysed by formyltetrahydrofolate deformylase: purU (LMZ02_13275).
10-Formyltetrahydrofolate <=> Tetrahydrofolate. 10-Formyltetrahydrofolate + 5'-Phosphoribosylglycinamide <=> Tetrahydrofolate + 5'-Phosphoribosyl-N-formylglycinamide (R04325, EC 2.1.2.2). Catalysed by phosphoribosylglycinamide formyltransferase 1: purN.
10-Formyltetrahydrofolate <=> Tetrahydrofolate. 10-Formyltetrahydrofolate + 1-(5'-Phosphoribosyl)-5-amino-4-imidazolecarboxamide <=> Tetrahydrofolate + 1-(5'-Phosphoribosyl)-5-formamido-4-imidazolecarboxamide (R04560, EC 2.1.2.3). Catalysed by phosphoribosylaminoimidazolecarboxamide formyltransferase / IMP cyclohydrolase: purH (LMZ02_10950).

Other genes on the map:
gcvPA (LMZ02_18370): aminomethyl-transferring glycine dehydrogenase subunit GcvPA [K00282; EC 1.4.4.2]
gcvPB (LMZ02_18365): aminomethyl-transferring glycine dehydrogenase subunit GcvPB [K00283; EC 1.4.4.2]
lpdA (LMZ02_20385): dihydrolipoyl dehydrogenase [K00382; EC 1.8.1.4]
lpdA (LMZ02_25115): dihydrolipoyl dehydrogenase [K00382; EC 1.8.1.4]
gcvH (LMZ02_18380): glycine cleavage system protein GcvH [K02437]

Modules complete in this genome:
Glycine cleavage system (M00621)
